Clusters of the STRING functional association network
Organism: Serratia oryzae

ATPase complex, and CobW/HypB/UreG, nucleotide-binding domain: BMI79_10280 (Carbamoyltransferase HypF); BMI79_10285 (Hydrogenase expression/formation protein HypE); BMI79_10290 (Hydrogenase maturation factor); BMI79_10295 (Hydrogenase 2 accessory protein HypG); BMI79_10300 (Hydrogenase accessory protein HypB)
Alpha/beta hydrolase fold, and Tryptophan catabolism: BMI79_02765 (TetR family transcriptional regulator); BMI79_05910 (Alpha/beta hydrolase); BMI79_06270 (Alpha/beta hydrolase); kynA (Tryptophan 2,3-dioxygenase); BMI79_06635 (Esterase)
Mixed, incl. CoA binding domain, and Protein of unknown function DUF1116: BMI79_07020 (Uncharacterized protein); BMI79_07040 (Uncharacterized protein); BMI79_07045 (Uncharacterized protein); BMI79_09940 (Uncharacterized protein); BMI79_09945 (Uncharacterized protein); BMI79_09950 (Uncharacterized protein); BMI79_09955 (Uncharacterized protein); BMI79_09960 (Allantoin permease); BMI79_14685 (Uncharacterized protein); BMI79_14690 (Uncharacterized protein); BMI79_14695 (Uncharacterized protein); BMI79_17765 (Uncharacterized protein); BMI79_17770 (Uncharacterized protein); BMI79_17775 (Uncharacterized protein); BMI79_17780 (Carbamate kinase)
Protein of unknown function DUF2877, and CoA binding domain: BMI79_07020 (Uncharacterized protein); BMI79_07040 (Uncharacterized protein); BMI79_07045 (Uncharacterized protein); BMI79_14685 (Uncharacterized protein); BMI79_14690 (Uncharacterized protein); BMI79_14695 (Uncharacterized protein)
Mixed, incl. CoA binding domain, and Protein of unknown function DUF1116: BMI79_09940 (Uncharacterized protein); BMI79_09945 (Uncharacterized protein); BMI79_09950 (Uncharacterized protein); BMI79_09955 (Uncharacterized protein); BMI79_09960 (Allantoin permease)
Tricarboxylic acid cycle, and Malic enzyme activity: BMI79_00400 (Isocitrate dehydrogenase [NADP]); fumC (Fumarate hydratase class II); BMI79_02195 (Aconitate hydratase); BMI79_04575 (Citrate synthase); maeA (NAD-dependent malic enzyme); mdh (Malate dehydrogenase); BMI79_17115 (Aconitate hydratase B); BMI79_17150 (Fumarate hydratase class I)
SNARE associated Golgi protein: BMI79_04940 (Uncharacterized protein); BMI79_09670 (Uncharacterized protein); BMI79_12580 (Uncharacterized protein); BMI79_12585 (Uncharacterized protein); BMI79_18045 (DedA family protein)
Mixed, incl. Metal-dependent hydrolase, composite domain superfamily, and Arginine metabolic process: BMI79_00460 (N-formylglutamate deformylase); hutI (Imidazolonepropionase); BMI79_00470 (Histidine utilization repressor); BMI79_00475 (Formimidoylglutamate deiminase); BMI79_00480 (HutD family protein); arcA (Arginine deiminase); BMI79_01405 (Arginine-ornithine antiporter); BMI79_01435 (Cytosine permease); BMI79_04985 (Aldehyde oxidase); BMI79_04990 ((2Fe-2S)-binding protein); BMI79_07010 (Carbamate kinase); BMI79_10430 (Xanthine dehydrogenase molybdenum-binding subunit XdhA); BMI79_10435 (Xanthine dehydrogenase FAD-binding subunit XdhB); BMI79_10440 (Xanthine dehydrogenase); BMI79_10450 (Permease); BMI79_10455 (Guanine deaminase); BMI79_10460 (Xanthine permease XanP); BMI79_10465 (Molybdopterin-dependent oxidoreductase Mo/Fe-S-binding subunit); BMI79_10470 (Molybdopterin-dependent oxidoreductase FAD-binding subunit); BMI79_10475 (Chlorohydrolase); BMI79_10480 (Putative selenate reductase subunit YgfK); BMI79_10485 (Uncharacterized protein); BMI79_10490 (Uncharacterized protein); BMI79_10495 (Carbamate kinase); BMI79_10505 (Selenium metabolism hydrolase); BMI79_10510 (Diaminopropionate ammonia-lyase); BMI79_10515 (Knotted carbamoyltransferase YgeW); hutU (Urocanate hydratase); hutH (Histidine ammonia-lyase); BMI79_14620 (Ornithine carbamoyltransferase); BMI79_14670 (Deaminase); BMI79_14675 (Carbamate kinase); BMI79_16175 (Cytosine deaminase); BMI79_17790 (Cytosine permease); BMI79_17795 (LysR family transcriptional regulator)
Mixed, incl. Nucleobase catabolic process, and Arginine metabolic process: arcA (Arginine deiminase); BMI79_01405 (Arginine-ornithine antiporter); BMI79_04985 (Aldehyde oxidase); BMI79_04990 ((2Fe-2S)-binding protein); BMI79_07010 (Carbamate kinase); BMI79_10430 (Xanthine dehydrogenase molybdenum-binding subunit XdhA); BMI79_10435 (Xanthine dehydrogenase FAD-binding subunit XdhB); BMI79_10440 (Xanthine dehydrogenase); BMI79_10450 (Permease); BMI79_10455 (Guanine deaminase); BMI79_10460 (Xanthine permease XanP); BMI79_10465 (Molybdopterin-dependent oxidoreductase Mo/Fe-S-binding subunit); BMI79_10470 (Molybdopterin-dependent oxidoreductase FAD-binding subunit); BMI79_10475 (Chlorohydrolase); BMI79_10480 (Putative selenate reductase subunit YgfK); BMI79_10485 (Uncharacterized protein); BMI79_10490 (Uncharacterized protein); BMI79_10495 (Carbamate kinase); BMI79_10505 (Selenium metabolism hydrolase); BMI79_10510 (Diaminopropionate ammonia-lyase); BMI79_10515 (Knotted carbamoyltransferase YgeW); BMI79_14620 (Ornithine carbamoyltransferase); BMI79_14670 (Deaminase); BMI79_14675 (Carbamate kinase); BMI79_16175 (Cytosine deaminase); BMI79_17790 (Cytosine permease); BMI79_17795 (LysR family transcriptional regulator)
Mixed, incl. [2Fe-2S]-binding, and Molybdopterin dehydrogenase, FAD-binding: BMI79_04985 (Aldehyde oxidase); BMI79_04990 ((2Fe-2S)-binding protein); BMI79_10430 (Xanthine dehydrogenase molybdenum-binding subunit XdhA); BMI79_10435 (Xanthine dehydrogenase FAD-binding subunit XdhB); BMI79_10440 (Xanthine dehydrogenase); BMI79_10450 (Permease); BMI79_10455 (Guanine deaminase); BMI79_10460 (Xanthine permease XanP); BMI79_10465 (Molybdopterin-dependent oxidoreductase Mo/Fe-S-binding subunit); BMI79_10470 (Molybdopterin-dependent oxidoreductase FAD-binding subunit); BMI79_10475 (Chlorohydrolase); BMI79_10480 (Putative selenate reductase subunit YgfK); BMI79_10485 (Uncharacterized protein); BMI79_10490 (Uncharacterized protein); BMI79_10505 (Selenium metabolism hydrolase); BMI79_10510 (Diaminopropionate ammonia-lyase); BMI79_10515 (Knotted carbamoyltransferase YgeW); BMI79_16175 (Cytosine deaminase); BMI79_17790 (Cytosine permease); BMI79_17795 (LysR family transcriptional regulator)
Mixed, incl. [2Fe-2S]-binding, and Molybdopterin dehydrogenase, FAD-binding: BMI79_04985 (Aldehyde oxidase); BMI79_04990 ((2Fe-2S)-binding protein); BMI79_10430 (Xanthine dehydrogenase molybdenum-binding subunit XdhA); BMI79_10435 (Xanthine dehydrogenase FAD-binding subunit XdhB); BMI79_10440 (Xanthine dehydrogenase); BMI79_10465 (Molybdopterin-dependent oxidoreductase Mo/Fe-S-binding subunit); BMI79_10470 (Molybdopterin-dependent oxidoreductase FAD-binding subunit); BMI79_10475 (Chlorohydrolase); BMI79_10480 (Putative selenate reductase subunit YgfK); BMI79_10485 (Uncharacterized protein); BMI79_10490 (Uncharacterized protein); BMI79_10505 (Selenium metabolism hydrolase); BMI79_10510 (Diaminopropionate ammonia-lyase); BMI79_10515 (Knotted carbamoyltransferase YgeW)
Mixed, incl. [2Fe-2S]-binding, and Molybdopterin dehydrogenase, FAD-binding: BMI79_04990 ((2Fe-2S)-binding protein); BMI79_10430 (Xanthine dehydrogenase molybdenum-binding subunit XdhA); BMI79_10435 (Xanthine dehydrogenase FAD-binding subunit XdhB); BMI79_10465 (Molybdopterin-dependent oxidoreductase Mo/Fe-S-binding subunit); BMI79_10470 (Molybdopterin-dependent oxidoreductase FAD-binding subunit); BMI79_10475 (Chlorohydrolase); BMI79_10480 (Putative selenate reductase subunit YgfK)
Carbamate kinase, and Ornithine metabolic process: arcA (Arginine deiminase); BMI79_01405 (Arginine-ornithine antiporter); BMI79_07010 (Carbamate kinase); BMI79_10495 (Carbamate kinase); BMI79_14620 (Ornithine carbamoyltransferase)
Histidine catabolic process, and Guanine catabolic process: BMI79_00460 (N-formylglutamate deformylase); hutI (Imidazolonepropionase); BMI79_00470 (Histidine utilization repressor); BMI79_00475 (Formimidoylglutamate deiminase); BMI79_00480 (HutD family protein); hutU (Urocanate hydratase); hutH (Histidine ammonia-lyase)
Mixed, incl. Lipid oxidation, and Phenylacetate catabolic process: BMI79_02610 (Long-chain-fatty-acid--CoA ligase); BMI79_05960 (3-oxoadipate CoA-transferase); BMI79_05965 (3-oxoadipate CoA-transferase); BMI79_05970 (3-oxoadipyl-CoA thiolase); BMI79_06520 (Phenylacetic acid degradation bifunctional protein PaaZ); BMI79_06525 (1,2-phenylacetyl-CoA epoxidase subunit A); BMI79_06530 (1,2-phenylacetyl-CoA epoxidase subunit B); BMI79_06535 (Phenylacetate-CoA oxygenase subunit PaaI); BMI79_06540 (Phenylacetate-CoA oxygenase subunit PaaJ); BMI79_06545 (Phenylacetic acid degradation protein); BMI79_06550 (2,3-dehydroadipyl-CoA hydratase); BMI79_06555 (2-(1,2-epoxy-1,2-dihydrophenyl)acetyl-CoA isomerase); BMI79_06560 (3-hydroxyacyl-CoA dehydrogenase); BMI79_06565 (Phenylacetic acid degradation protein PaaD); BMI79_06570 (3-oxoadipyl-CoA thiolase); BMI79_06575 (Phenylacetate-coenzyme A ligase); BMI79_06610 (Phenylacetic acid degradation operon negative regulatory protein PaaX); BMI79_06615 (Phenylacetic acid degradation protein PaaY); fadJ (Enoyl-CoA hydratase/3-hydroxybutyryl-CoA epimerase); fadI (3-ketoacyl-CoA thiolase); BMI79_08545 (Oxidoreductase); BMI79_12600 (Thiolase_C domain-containing protein); BMI79_12630 (3-hydroxyacyl-CoA dehydrogenase); BMI79_12635 (Carnitine dehydratase); BMI79_12640 (DNA alkylation response protein); BMI79_13155 (3-hydroxybutyrate dehydrogenase); BMI79_13160 (Transporter); BMI79_13165 (Acetyl-CoA acetyltransferase); BMI79_13170 (Succinyl-CoA--3-ketoacid-CoA transferase); BMI79_13175 (Succinyl-CoA--3-ketoacid-CoA transferase); BMI79_13180 (LysR family transcriptional regulator); BMI79_15190 (Isovaleryl-CoA dehydrogenase); BMI79_15575 (Enoyl-CoA hydratase); fadA (3-ketoacyl-CoA thiolase); fadB (Enoyl-CoA hydratase/Delta(3)-cis-Delta(2)-trans-enoyl-CoA isomerase/3-); fadE (Acyl-CoA dehydrogenase); acs (Acetyl-coenzyme A synthetase)
Lipid oxidation, and Phenylacetate catabolic process: BMI79_02610 (Long-chain-fatty-acid--CoA ligase); BMI79_05960 (3-oxoadipate CoA-transferase); BMI79_05965 (3-oxoadipate CoA-transferase); BMI79_05970 (3-oxoadipyl-CoA thiolase); BMI79_06520 (Phenylacetic acid degradation bifunctional protein PaaZ); BMI79_06525 (1,2-phenylacetyl-CoA epoxidase subunit A); BMI79_06530 (1,2-phenylacetyl-CoA epoxidase subunit B); BMI79_06535 (Phenylacetate-CoA oxygenase subunit PaaI); BMI79_06540 (Phenylacetate-CoA oxygenase subunit PaaJ); BMI79_06545 (Phenylacetic acid degradation protein); BMI79_06550 (2,3-dehydroadipyl-CoA hydratase); BMI79_06555 (2-(1,2-epoxy-1,2-dihydrophenyl)acetyl-CoA isomerase); BMI79_06560 (3-hydroxyacyl-CoA dehydrogenase); BMI79_06565 (Phenylacetic acid degradation protein PaaD); BMI79_06570 (3-oxoadipyl-CoA thiolase); BMI79_06575 (Phenylacetate-coenzyme A ligase); BMI79_06610 (Phenylacetic acid degradation operon negative regulatory protein PaaX); BMI79_06615 (Phenylacetic acid degradation protein PaaY); fadJ (Enoyl-CoA hydratase/3-hydroxybutyryl-CoA epimerase); fadI (3-ketoacyl-CoA thiolase); BMI79_08545 (Oxidoreductase); BMI79_12600 (Thiolase_C domain-containing protein); BMI79_12630 (3-hydroxyacyl-CoA dehydrogenase); BMI79_12635 (Carnitine dehydratase); BMI79_12640 (DNA alkylation response protein); BMI79_15190 (Isovaleryl-CoA dehydrogenase); BMI79_15575 (Enoyl-CoA hydratase); fadA (3-ketoacyl-CoA thiolase); fadB (Enoyl-CoA hydratase/Delta(3)-cis-Delta(2)-trans-enoyl-CoA isomerase/3-); fadE (Acyl-CoA dehydrogenase); acs (Acetyl-coenzyme A synthetase)
Lipid oxidation, and CoA-transferase activity: BMI79_02610 (Long-chain-fatty-acid--CoA ligase); BMI79_05960 (3-oxoadipate CoA-transferase); BMI79_05965 (3-oxoadipate CoA-transferase); BMI79_05970 (3-oxoadipyl-CoA thiolase); BMI79_06570 (3-oxoadipyl-CoA thiolase); fadJ (Enoyl-CoA hydratase/3-hydroxybutyryl-CoA epimerase); fadI (3-ketoacyl-CoA thiolase); BMI79_12600 (Thiolase_C domain-containing protein); BMI79_12630 (3-hydroxyacyl-CoA dehydrogenase); BMI79_12635 (Carnitine dehydratase); BMI79_12640 (DNA alkylation response protein); BMI79_15190 (Isovaleryl-CoA dehydrogenase); BMI79_15575 (Enoyl-CoA hydratase); fadA (3-ketoacyl-CoA thiolase); fadB (Enoyl-CoA hydratase/Delta(3)-cis-Delta(2)-trans-enoyl-CoA isomerase/3-); fadE (Acyl-CoA dehydrogenase); acs (Acetyl-coenzyme A synthetase)
Lipid oxidation, and Acetylation: BMI79_02610 (Long-chain-fatty-acid--CoA ligase); BMI79_06570 (3-oxoadipyl-CoA thiolase); fadJ (Enoyl-CoA hydratase/3-hydroxybutyryl-CoA epimerase); fadI (3-ketoacyl-CoA thiolase); BMI79_12630 (3-hydroxyacyl-CoA dehydrogenase); BMI79_15190 (Isovaleryl-CoA dehydrogenase); BMI79_15575 (Enoyl-CoA hydratase); fadA (3-ketoacyl-CoA thiolase); fadB (Enoyl-CoA hydratase/Delta(3)-cis-Delta(2)-trans-enoyl-CoA isomerase/3-); fadE (Acyl-CoA dehydrogenase); acs (Acetyl-coenzyme A synthetase)
Geraniol degradation: fadJ (Enoyl-CoA hydratase/3-hydroxybutyryl-CoA epimerase); fadI (3-ketoacyl-CoA thiolase); fadA (3-ketoacyl-CoA thiolase); fadB (Enoyl-CoA hydratase/Delta(3)-cis-Delta(2)-trans-enoyl-CoA isomerase/3-); fadE (Acyl-CoA dehydrogenase)
Phenylacetate catabolic process: BMI79_06520 (Phenylacetic acid degradation bifunctional protein PaaZ); BMI79_06525 (1,2-phenylacetyl-CoA epoxidase subunit A); BMI79_06530 (1,2-phenylacetyl-CoA epoxidase subunit B); BMI79_06535 (Phenylacetate-CoA oxygenase subunit PaaI); BMI79_06540 (Phenylacetate-CoA oxygenase subunit PaaJ); BMI79_06545 (Phenylacetic acid degradation protein); BMI79_06550 (2,3-dehydroadipyl-CoA hydratase); BMI79_06555 (2-(1,2-epoxy-1,2-dihydrophenyl)acetyl-CoA isomerase); BMI79_06560 (3-hydroxyacyl-CoA dehydrogenase); BMI79_06565 (Phenylacetic acid degradation protein PaaD); BMI79_06575 (Phenylacetate-coenzyme A ligase)
Phenylacetate catabolic process: BMI79_06525 (1,2-phenylacetyl-CoA epoxidase subunit A); BMI79_06530 (1,2-phenylacetyl-CoA epoxidase subunit B); BMI79_06535 (Phenylacetate-CoA oxygenase subunit PaaI); BMI79_06540 (Phenylacetate-CoA oxygenase subunit PaaJ); BMI79_06545 (Phenylacetic acid degradation protein)
Synthesis and degradation of ketone bodies: BMI79_13155 (3-hydroxybutyrate dehydrogenase); BMI79_13160 (Transporter); BMI79_13165 (Acetyl-CoA acetyltransferase); BMI79_13170 (Succinyl-CoA--3-ketoacid-CoA transferase); BMI79_13175 (Succinyl-CoA--3-ketoacid-CoA transferase)
Mixed, incl. e3 binding domain, and Oxidoreductase activity, acting on the aldehyde or oxo group of donors, disulfide as acceptor: BMI79_04600 (2-oxoglutarate dehydrogenase E1 component); BMI79_04605 (Dihydrolipoyllysine-residue succinyltransferase component of 2-oxoglut); sucC (Succinate--CoA ligase [ADP-forming] subunit beta); sucD (Succinate--CoA ligase [ADP-forming] subunit alpha); BMI79_17120 (Dihydrolipoyl dehydrogenase); aceF (Acetyltransferase component of pyruvate dehydrogenase complex); BMI79_17130 (Pyruvate dehydrogenase E1 component)
Fatty acid biosynthesis, and Biosynthesis of siderophore group nonribosomal peptides: fabH (3-oxoacyl-[acyl-carrier-protein] synthase 3); BMI79_00230 (Malonyl CoA-acyl carrier protein transacylase); fabG (3-oxoacyl-[acyl-carrier-protein] reductase); acpP (Acyl carrier protein); BMI79_00245 (3-oxoacyl-[acyl-carrier-protein] synthase 2); BMI79_01070 (Enoyl-[acyl-carrier-protein] reductase [NADH]); fabV (Enoyl-[acyl-carrier-protein] reductase [NADH]); BMI79_01485 (Alpha/beta hydrolase); BMI79_01650 (Uncharacterized protein); BMI79_05580 (Uncharacterized protein); BMI79_06365 (NMO domain-containing protein); BMI79_06800 (4'-phosphopantetheinyl transferase); accD (Acetyl-coenzyme A carboxylase carboxyl transferase subunit beta); BMI79_08120 (Beta-ketoacyl-[acyl-carrier-protein] synthase I); BMI79_08520 (Biotin carboxylase); BMI79_08525 (Biotin carboxyl carrier protein of acetyl-CoA carboxylase); fabA (3-hydroxydecanoyl-[acyl-carrier-protein] dehydratase); BMI79_10765 (3-oxoacyl-[acyl-carrier-protein] synthase 2); BMI79_13185 (Uncharacterized protein); BMI79_14735 (Uncharacterized protein); BMI79_18205 (3-oxoacyl-ACP synthase); BMI79_18215 (Acyl carrier protein); BMI79_18220 (3-oxoacyl-ACP reductase); aas (2-acylglycerophosphoethanolamine acyltransferase); fabZ (3-hydroxyacyl-[acyl-carrier-protein] dehydratase FabZ); accA (Acetyl-coenzyme A carboxylase carboxyl transferase subunit alpha); BMI79_19160 (ACPS domain-containing protein); BMI79_20035 (Enterochelin esterase); BMI79_20040 (MbtH family protein); entF (Non-ribosomal peptide synthetase); BMI79_20085 (MFS transporter); BMI79_20090 (Fe2+-enterobactin ABC transporter substrate-binding protein); BMI79_20095 (Isochorismate synthase); entE (2,3-dihydroxybenzoate-AMP ligase); BMI79_20105 (Isochorismatase); BMI79_20110 (2,3-dihydro-2,3-dihydroxybenzoate dehydrogenase)
Fatty acid biosynthesis: fabH (3-oxoacyl-[acyl-carrier-protein] synthase 3); BMI79_00230 (Malonyl CoA-acyl carrier protein transacylase); fabG (3-oxoacyl-[acyl-carrier-protein] reductase); acpP (Acyl carrier protein); BMI79_00245 (3-oxoacyl-[acyl-carrier-protein] synthase 2); BMI79_01070 (Enoyl-[acyl-carrier-protein] reductase [NADH]); BMI79_06365 (NMO domain-containing protein); accD (Acetyl-coenzyme A carboxylase carboxyl transferase subunit beta); BMI79_08120 (Beta-ketoacyl-[acyl-carrier-protein] synthase I); BMI79_08520 (Biotin carboxylase); BMI79_08525 (Biotin carboxyl carrier protein of acetyl-CoA carboxylase); fabA (3-hydroxydecanoyl-[acyl-carrier-protein] dehydratase); BMI79_10765 (3-oxoacyl-[acyl-carrier-protein] synthase 2); BMI79_18205 (3-oxoacyl-ACP synthase); BMI79_18220 (3-oxoacyl-ACP reductase); fabZ (3-hydroxyacyl-[acyl-carrier-protein] dehydratase FabZ); accA (Acetyl-coenzyme A carboxylase carboxyl transferase subunit alpha); BMI79_19160 (ACPS domain-containing protein)
Fatty acid synthase activity: fabH (3-oxoacyl-[acyl-carrier-protein] synthase 3); BMI79_00230 (Malonyl CoA-acyl carrier protein transacylase); fabG (3-oxoacyl-[acyl-carrier-protein] reductase); acpP (Acyl carrier protein); BMI79_00245 (3-oxoacyl-[acyl-carrier-protein] synthase 2); BMI79_01070 (Enoyl-[acyl-carrier-protein] reductase [NADH]); BMI79_08120 (Beta-ketoacyl-[acyl-carrier-protein] synthase I); fabA (3-hydroxydecanoyl-[acyl-carrier-protein] dehydratase); BMI79_10765 (3-oxoacyl-[acyl-carrier-protein] synthase 2); BMI79_18205 (3-oxoacyl-ACP synthase); BMI79_18220 (3-oxoacyl-ACP reductase); fabZ (3-hydroxyacyl-[acyl-carrier-protein] dehydratase FabZ)
Fatty acid synthase activity: fabH (3-oxoacyl-[acyl-carrier-protein] synthase 3); BMI79_00230 (Malonyl CoA-acyl carrier protein transacylase); fabG (3-oxoacyl-[acyl-carrier-protein] reductase); acpP (Acyl carrier protein); BMI79_00245 (3-oxoacyl-[acyl-carrier-protein] synthase 2); BMI79_10765 (3-oxoacyl-[acyl-carrier-protein] synthase 2); fabZ (3-hydroxyacyl-[acyl-carrier-protein] dehydratase FabZ)
Mixed, incl. Biosynthesis of siderophore group nonribosomal peptides, and Putative esterase: BMI79_01485 (Alpha/beta hydrolase); BMI79_01650 (Uncharacterized protein); BMI79_05580 (Uncharacterized protein); BMI79_06800 (4'-phosphopantetheinyl transferase); BMI79_13185 (Uncharacterized protein); BMI79_14735 (Uncharacterized protein); BMI79_18215 (Acyl carrier protein); aas (2-acylglycerophosphoethanolamine acyltransferase); BMI79_20035 (Enterochelin esterase); BMI79_20040 (MbtH family protein); entF (Non-ribosomal peptide synthetase); BMI79_20085 (MFS transporter); BMI79_20090 (Fe2+-enterobactin ABC transporter substrate-binding protein); BMI79_20095 (Isochorismate synthase); entE (2,3-dihydroxybenzoate-AMP ligase); BMI79_20105 (Isochorismatase); BMI79_20110 (2,3-dihydro-2,3-dihydroxybenzoate dehydrogenase)
Biosynthesis of siderophore group nonribosomal peptides: BMI79_06800 (4'-phosphopantetheinyl transferase); BMI79_20095 (Isochorismate synthase); entE (2,3-dihydroxybenzoate-AMP ligase); BMI79_20105 (Isochorismatase); BMI79_20110 (2,3-dihydro-2,3-dihydroxybenzoate dehydrogenase)
Mixed, incl. Phosphopantetheine attachment site, and Fatty acid ligase activity: BMI79_01650 (Uncharacterized protein); BMI79_05580 (Uncharacterized protein); BMI79_14735 (Uncharacterized protein); BMI79_18215 (Acyl carrier protein); aas (2-acylglycerophosphoethanolamine acyltransferase); BMI79_20040 (MbtH family protein); entF (Non-ribosomal peptide synthetase)
Menaquinone metabolic process, and Nuclease inhibitor activity: BMI79_01145 (Dipeptide epimerase); menI (1,4-dihydroxy-2-naphthoyl-CoA hydrolase); BMI79_07600 (O-succinylbenzoate--CoA ligase); menC (O-succinylbenzoate synthase); menB (1,4-dihydroxy-2-naphthoyl-CoA synthase); menH (2-succinyl-6-hydroxy-2,4-cyclohexadiene-1-carboxylate synthase); menD (2-succinyl-5-enolpyruvyl-6-hydroxy-3-cyclohexene-1-carboxylate synthas); menF (Isochorismate synthase MenF); BMI79_17380 (Alpha/beta hydrolase); BMI79_19115 (Sugar-phosphatase); rraA (Regulator of ribonuclease activity A); menA (1,4-dihydroxy-2-naphthoate octaprenyltransferase)
Menaquinone metabolic process: BMI79_07600 (O-succinylbenzoate--CoA ligase); menC (O-succinylbenzoate synthase); menB (1,4-dihydroxy-2-naphthoyl-CoA synthase); menH (2-succinyl-6-hydroxy-2,4-cyclohexadiene-1-carboxylate synthase); menD (2-succinyl-5-enolpyruvyl-6-hydroxy-3-cyclohexene-1-carboxylate synthas); menF (Isochorismate synthase MenF)
Mixed, incl. Degradation of aromatic compounds, and Sugar transporter, conserved site: BMI79_02770 (Protocatechuate 3,4-dioxygenase subunit beta); BMI79_02775 (Protocatechuate 3,4-dioxygenase subunit alpha); BMI79_02785 (4-carboxymuconolactone decarboxylase); BMI79_02790 (3-carboxy-cis,cis-muconate cycloisomerase); BMI79_02795 (IclR family transcriptional regulator); BMI79_02800 (4-hydroxybenzoate 3-monooxygenase); BMI79_02805 (4-hydroxybenzoate transporter); BMI79_05915 (MFS transporter); antC (Anthranilate dioxygenase reductase); BMI79_05925 (Anthranilate 1,2-dioxygenase small subunit); BMI79_05930 (Anthranilate 1,2-dioxygenase large subunit); BMI79_05935 (Catechol 1,2-dioxygenase); BMI79_05940 (Muconolactone Delta-isomerase); BMI79_05945 (Muconate cycloisomerase); BMI79_05975 (3-oxoadipate enol-lactonase); benD (1,6-dihydroxycyclohexa-2,4-diene-1-carboxylate dehydrogenase); BMI79_15950 (NADH oxidase); BMI79_15955 (Benzoate 1,2-dioxygenase small subunit); BMI79_15960 (Benzoate 1,2-dioxygenase large subunit); BMI79_16775 (Aldehyde dehydrogenase); nadX (Probable L-aspartate dehydrogenase); BMI79_16785 (Short chain dehydrogenase); BMI79_16790 (Alpha/beta hydrolase); BMI79_16795 (Cupin); BMI79_16800 (MFS transporter); BMI79_16805 (Pyridine nucleotide-disulfide oxidoreductase); BMI79_16810 (Glyoxalase); BMI79_16815 (IclR family transcriptional regulator); BMI79_16820 (Short-chain dehydrogenase); BMI79_16825 (3-phenylpropionate dioxygenase); BMI79_16830 (Uncharacterized protein); BMI79_16835 (Naphthalene 1,2-dioxygenase); BMI79_16840 (Amidohydrolase); BMI79_16845 (MFS domain-containing protein)
Dioxygenase, and Benzoate degradation: BMI79_02770 (Protocatechuate 3,4-dioxygenase subunit beta); BMI79_02775 (Protocatechuate 3,4-dioxygenase subunit alpha); BMI79_02785 (4-carboxymuconolactone decarboxylase); BMI79_02790 (3-carboxy-cis,cis-muconate cycloisomerase); BMI79_02795 (IclR family transcriptional regulator); BMI79_02800 (4-hydroxybenzoate 3-monooxygenase); BMI79_02805 (4-hydroxybenzoate transporter); BMI79_05915 (MFS transporter); antC (Anthranilate dioxygenase reductase); BMI79_05925 (Anthranilate 1,2-dioxygenase small subunit); BMI79_05930 (Anthranilate 1,2-dioxygenase large subunit); BMI79_05935 (Catechol 1,2-dioxygenase); BMI79_05940 (Muconolactone Delta-isomerase); BMI79_05945 (Muconate cycloisomerase); BMI79_05975 (3-oxoadipate enol-lactonase); benD (1,6-dihydroxycyclohexa-2,4-diene-1-carboxylate dehydrogenase); BMI79_15950 (NADH oxidase); BMI79_15955 (Benzoate 1,2-dioxygenase small subunit); BMI79_15960 (Benzoate 1,2-dioxygenase large subunit)
Fluorobenzoate degradation, and Beta-ketoadipate pathway: BMI79_05915 (MFS transporter); antC (Anthranilate dioxygenase reductase); BMI79_05925 (Anthranilate 1,2-dioxygenase small subunit); BMI79_05930 (Anthranilate 1,2-dioxygenase large subunit); BMI79_05935 (Catechol 1,2-dioxygenase); BMI79_05940 (Muconolactone Delta-isomerase); BMI79_05945 (Muconate cycloisomerase); benD (1,6-dihydroxycyclohexa-2,4-diene-1-carboxylate dehydrogenase); BMI79_15950 (NADH oxidase); BMI79_15955 (Benzoate 1,2-dioxygenase small subunit); BMI79_15960 (Benzoate 1,2-dioxygenase large subunit)
